MapMan bin: DNA damage response > DNA repair polymerase activities > DNA polymerase lambda (POLL)
Species: Trifolium pratense
Database: MapMan bin assignment (PLAZA 5.0)
Identifier: 14.2.4
Parent bin: DNA damage response > DNA repair polymerase activities

Genes assigned to this bin (1):
- TPR.G13491
